Pyrimidine biosynthesis in Lysobacter enzymogenes M497-1

Genome GCF_002355975.1 (Gammaproteobacteria); 9 of 10 orthologous groups present.

- PyrB, Asparta (COG0540; Hte carbamoyltransferase, catalytic subunit): LEN_RS18460 (WP_074864145.1, 311 aa)
- AllB, Dihydroorotase (COG0044; EC 3.5.2.3): LEN_RS15590 (WP_074867422.1, 443 aa)
- PyrD, Dihydroorotate dehydrogenase (COG0167; EC 1.3.5.2): LEN_RS15900 (WP_096379115.1, 353 aa)
- PyrE, Orotate phosphoribosyltransferase (COG0461; EC 2.4.2.10): LEN_RS23165 (WP_074870911.1, 218 aa)
- PyrF, Orotidine-5'-phosphate decarboxylase (COG0284; EC 4.1.1.23): LEN_RS04980 (WP_096376906.1, 270 aa)
- Adk, Adenylate kinase (COG0563; EC 2.7.4.3): LEN_RS10860 (WP_172437211.1, 182 aa), LEN_RS20240 (WP_096380334.1, 192 aa), LEN_RS25715 (WP_096378941.1, 177 aa)
- PyrH, Uridylate kinase (COG0528; EC 2.7.4.22): LEN_RS08580 (WP_074866151.1, 240 aa)
- Ndk, Nucleoside diphosphate kinase (COG0105; EC 2.7.4.6): LEN_RS10480 (WP_096377720.1, 141 aa)
- PyrG, CTP synthase (UTP-ammonia lyase) (COG0504; EC 6.3.4.2): LEN_RS17175 (WP_096379303.1, 552 aa)
Not found in this genome: PyrC (COG0418)
